L-valine degradation in Paracoccus seriniphilus

Class: Amino-acid degradation. Proteins placed by automatic annotation (unreviewed entries).

Member: 3-hydroxyisobutyrate dehydrogenase (EC 1.1.1.31). Genes: SAMN05444959_10740 (A0A239PWL3)
  3-hydroxy-2-methylpropanoate + NAD(+) = 2-methyl-3-oxopropanoate + NADH + H(+) [RHEA:17681]
